# Halioglobus japonicus NBRC 107739

Carbohydrate-active enzymes of this genome, by CAZy family (locus or protein name [GenBank protein]).
Taxonomy ID: 930805
Lineage: cellular organisms; Bacteria; Pseudomonadati; Pseudomonadota; Gammaproteobacteria; Cellvibrionales; Halieaceae; Halioglobus
Glycoside Hydrolases (GH) in 21 proteins; GlycosylTransferases (GT) in 43 proteins; Carbohydrate Esterases (CE) in 3 proteins; Carbohydrate-Binding Modules (CBM) in 5 proteins

GH2 (1): BST95_07840 (LacZ) [AQA18160.1]
GH3 (1): BST95_05555 [AQA17777.1]
GH13 (1): BST95_08490 [AQA18261.1]
GH20 (2): BST95_07990 [AQA18183.1]; BST95_08020 [AQA18188.1]
GH23 (6): BST95_10870 (fragment) [AQA18663.1]; BST95_19330 [AQA20399.1]; BST95_04350 [AQA17578.1]; BST95_17005 [AQA19688.1]; BST95_10865 (fragment) [AQA18662.1]; BST95_18865 [AQA20389.1]
GH23+CBM50+CBM50 (1): BST95_12430 [AQA18925.1]
GH29 (1): BST95_01600 [AQA20096.1]
GH30 (1): BST95_07835 [AQA20202.1]
GH73 (1): BST95_07355 [AQA18086.1]
GH103 (1): BST95_06915 [AQA20180.1]
GH178 (1): BST95_02420 [AQA17245.1]
GHnc (4): BST95_11795 [AQA18820.1]; BST95_13520 [AQA19109.1]; BST95_12975 [AQA19018.1]; BST95_06920 [AQA20181.1]
GT1 (1): BST95_03505 [AQA17440.1]
GT2 (11): BST95_01250 [AQA17042.1]; BST95_17420 [AQA19759.1]; BST95_18190 [AQA19892.1]; BST95_04900 [AQA17673.1]; BST95_08340 (fragment) [AQA18237.1]; BST95_10880 [AQA18665.1]; BST95_09090 [AQA18365.1]; BST95_19255 [AQA20060.1]; BST95_00360 [AQA16901.1]; BST95_08650 [AQA20224.1]; BST95_16160 [AQA19539.1]
GT2+GT4 (1): BST95_08655 [AQA18288.1]
GT4 (13): BST95_19280 (fragment) [AQA20065.1]; BST95_09810 [AQA18487.1]; BST95_19275 (fragment) [AQA20064.1]; BST95_00415 [AQA16911.1]; BST95_02480 [AQA17256.1]; BST95_00020 [AQA20068.1]; BST95_00385 [AQA16905.1]; BST95_00420 (fragment) [AQA16912.1]; BST95_09060 [AQA18360.1]; BST95_00425 (fragment) [AQA16913.1]; BST95_19240 [AQA20057.1]; BST95_00405 [AQA16909.1]; BST95_02430 [AQA17247.1]
GT9 (3): BST95_02490 [AQA17258.1]; BST95_02485 [AQA17257.1]; BST95_04885 [AQA17670.1]
GT19 (1): BST95_08770 [AQA18307.1]
GT26 (1): BST95_09085 [AQA18364.1]
GT28 (1): BST95_17510 [AQA19777.1]
GT30 (1): BST95_02395 [AQA17240.1]
GT41 (2): BST95_18500 [AQA19940.1]; BST95_07450 [AQA18100.1]
GT51 (2): BST95_03915 [AQA17508.1]; BST95_01030 [AQA17006.1]
GT81 (1): BST95_08485 [AQA18260.1]
GT119 (1): BST95_17515 [AQA20369.1]
GT122 (1): BST95_00400 [AQA16908.1]
GTnc (2): BST95_05425 [AQA17757.1]; BST95_18720 [AQA19977.1]
CE4 (1): BST95_05065 [AQA17699.1]
CE9 (1): BST95_08040 [AQA18191.1]
CE11 (1): BST95_17480 [AQA19771.1]
CBM50 (3): BST95_00605 [AQA16945.1]; BST95_14845 [AQA19329.1]; BST95_02785 [AQA17310.1]
CBM50+CBM50 (1): BST95_19325 [AQA20398.1]